Dafachronic acid biosynthesis in Turnix velox

Class: Steroid hormone biosynthesis. Proteins placed by automatic annotation (unreviewed entries).

Member: cholesterol 7-desaturase (EC 1.14.19.21). Genes: Daf36 (TURVEL_R08308, A0A7L3L3H6)
  cholesterol + NADPH + O2 + H(+) = 7-dehydrocholesterol + NADP(+) + 2 H2O [RHEA:45024]
  cholesterol + NADH + O2 + H(+) = 7-dehydrocholesterol + NAD(+) + 2 H2O [RHEA:51644]
